A KEGG organism pathway
Organism: Microlunatus elymi (Prokaryotes > Bacteria > Actinomycetota > Microlunatus)
Projected from a reference pathway through KEGG orthologs, so not all of it need apply to this organism.
Only part of this genome's gene assignments is listed here.

## Reaction sequence 1 (genes listed for only part of it)
Step 1: D-Glucose 1-phosphate => dTDP-glucose. dTTP + D-Glucose 1-phosphate <=> Diphosphate + dTDP-glucose (R02328, EC 2.7.7.24). Catalysed by glucose-1-phosphate thymidylyltransferase: rfbA (FOE78_22555).
Step 2: dTDP-glucose => dTDP-4-oxo-6-deoxy-D-glucose. dTDP-glucose <=> dTDP-4-oxo-6-deoxy-D-glucose + H2O (R06513, EC 4.2.1.46). Catalysed by dTDP-glucose 4,6-dehydratase: rfbB (FOE78_22550).
Step 3: dTDP-4-oxo-6-deoxy-D-glucose => dTDP-4-dehydro-beta-L-rhamnose. Reaction R06514.
Step 4: dTDP-4-dehydro-beta-L-rhamnose => dTDP-L-rhamnose. Reaction R02777.

## Further reactions
* D-Glucose 6-phosphate <=> 1D-myo-Inositol 3-phosphate (R07324, EC 5.5.1.4). Catalysed by myo-inositol-1-phosphate synthase: FOE78_16035.
* D-Glucose => D-Glucose 6-phosphate. ATP + D-Glucose <=> ADP + D-Glucose 6-phosphate (R00299, EC 2.7.1.2). Catalysed by glucokinase: FOE78_18485.

Name of this pathway: Streptomycin biosynthesis - Microlunatus elymi
KEGG pathway mik00521
Class: Metabolism > Biosynthesis of other secondary metabolites

## Modules complete in this genome
* dTDP-L-Rha biosynthesis, Glc-1P => dTDP-L-Rha (M00793)
